Inositol phosphate metabolism - Staphylococcus debuckii
KEGG pathway sdb00562
Organism: Staphylococcus debuckii (Prokaryotes > Bacteria > Bacilli > Staphylococcus)
The steps and any description are KEGG's general ones. This genome's genes are matched to them by orthology.
Class: Metabolism > Carbohydrate metabolism

Reactions:
1D-myo-Inositol 3-phosphate => myo-Inositol. 1D-myo-Inositol 3-phosphate + H2O <=> myo-Inositol + Orthophosphate (R01187, EC 3.1.3.25). Catalysed by myo-inositol-1(or 4)-monophosphatase: CNQ82_05390, CNQ82_11045.
Inositol 1-phosphate => myo-Inositol. Inositol 1-phosphate + H2O <=> myo-Inositol + Orthophosphate (R01185, EC 3.1.3.25). Catalysed by myo-inositol-1(or 4)-monophosphatase: CNQ82_05390, CNQ82_11045.
Glycerone phosphate => D-Glyceraldehyde 3-phosphate. D-Glyceraldehyde 3-phosphate <=> Glycerone phosphate (R01015, EC 5.3.1.1). Catalysed by triosephosphate isomerase (TIM): CNQ82_03825.
myo-Inositol 4-phosphate => myo-Inositol. myo-Inositol 4-phosphate + H2O <=> myo-Inositol + Orthophosphate (R01186, EC 3.1.3.25). Catalysed by myo-inositol-1(or 4)-monophosphatase: CNQ82_05390, CNQ82_11045.
